Organism: Actinidia chinensis
Source: MapMan bin assignment (PLAZA 5.0)

Biosynthesis (21):
Actinidia02332, Actinidia09107, Actinidia09749, Actinidia10066, Actinidia11561, Actinidia11873, Actinidia11956, Actinidia13733, Actinidia15218, Actinidia19591, Actinidia20157, Actinidia21283, Actinidia23874, Actinidia25270, Actinidia26880, Actinidia28348, Actinidia29084, Actinidia29486, Actinidia34468, Actinidia39262, Actinidia39732

Perception and signal transduction (27):
Actinidia30366, Actinidia32970, Actinidia14035, Actinidia10403, Actinidia22477, Actinidia25388, Actinidia11333, Actinidia39883, Actinidia21979, Actinidia18308, Actinidia31342, Actinidia26807, Actinidia22476, Actinidia07423, Actinidia26390, Actinidia25098, Actinidia38015, Actinidia19664, Actinidia06780, Actinidia21432, Actinidia22346, Actinidia40067, Actinidia38658, Actinidia06324, Actinidia40478,
Actinidia30310, Actinidia01189

MapMan bin: Phytohormone action > ethylene
Identifier: 11.5
Parent bin: Phytohormone action
Child terms with annotated genes: Phytohormone action > ethylene > biosynthesis (21); Phytohormone action > ethylene > perception and signal transduction (27)
